Tetrahydrofolate biosynthesis in Arcicella aurantiaca

Class: Cofactor biosynthesis. Proteins placed by automatic annotation (unreviewed entries).

Sub-pathway: 2-amino-4-hydroxy-6-hydroxymethyl-7,8-dihydropteridine diphosphate from 7,8-dihydroneopterin triphosphate
Step 3 of 4: dihydroneopterin aldolase (EC 4.1.2.25). Genes: LV89_01921 (A0A316E9Q5)
  7,8-dihydroneopterin = 6-hydroxymethyl-7,8-dihydropterin + glycolaldehyde [RHEA:10540]

Sub-pathway: 5,6,7,8-tetrahydrofolate from 7,8-dihydrofolate
Step 1 of 1: dihydrofolate reductase (EC 1.5.1.3). Genes: LV89_01362 (A0A316EBZ6)
  (6S)-5,6,7,8-tetrahydrofolate + NADP(+) = 7,8-dihydrofolate + NADPH + H(+) [RHEA:15009]

Not placed at a step:
Other members. Genes: LV89_02470 (A0A316EAD3)
